# Coenzyme metabolism > phylloquinone biosynthesis > 2-phytyl-1,4-naphthoquinone methyltransferase (MenG)

Organism: Phyllostachys edulis
Source: MapMan bin assignment (PLAZA 5.0)

Genes assigned to this bin (1):
- PH02Gene32166

Identifier: 7.14.8
Parent bin: Coenzyme metabolism > phylloquinone biosynthesis
